Organism: Fontibacillus phaseoli. Proteins placed by automatic annotation (unreviewed entries).

Member: glucose-6-phosphate isomerase (EC 5.3.1.9). Genes: pgi (DFP94_103131, A0A369BIK7)
  alpha-D-glucose 6-phosphate = beta-D-fructose 6-phosphate [RHEA:11816]
Member: triose-phosphate isomerase (EC 5.3.1.1). Genes: tpiA (DFP94_10666, A0A369BAI3)
  D-glyceraldehyde 3-phosphate = dihydroxyacetone phosphate [RHEA:18585]
Member: L-serine ammonia-lyase (EC 4.3.1.17). Genes: DFP94_10349 (A0A369BFK6)
  L-serine = pyruvate + NH4(+) [RHEA:19169]

Pathway: gluconeogenesis (carbohydrate biosynthesis) in Fontibacillus phaseoli.
